Pathway: Biosynthesis of enediyne antibiotics - Paracoccus saliphilus
KEGG pathway psap01059
Organism: Paracoccus saliphilus (Prokaryotes > Bacteria > Alphaproteobacteria > Paracoccus)
Projected from a reference pathway through KEGG orthologs, so not all of it need apply to this organism.
Class: Metabolism > Metabolism of terpenoids and polyketides

## Genes
JHX88_03065: alpha/beta fold hydrolase [K21159]
